Lipoteichoic acid biosynthesis in Lacticaseibacillus camelliae DSM 22697 = JCM 13995

Class: Cell wall biogenesis. Proteins placed by automatic annotation (unreviewed entries).

Member: D-alanine--[D-alanyl-carrier protein] ligase (EC 6.2.1.54). Genes: dltA (FC75_GL001264, A0A0R2F8I2)
  holo-[D-alanyl-carrier protein] + D-alanine + ATP = D-alanyl-[D-alanyl-carrier protein] + AMP + diphosphate [RHEA:55132]
Other members. Genes: dltC (FC75_GL001266, A0A0R2F7V8), FC75_GL001265 (A0A0R2F7X4), FC75_GL001267 (A0A0R2F7X5)
